Chondroitin sulfate biosynthesis in Opisthorchis felineus

Class: Glycan metabolism. Proteins placed by automatic annotation (unreviewed entries).

Member: protein xylosyltransferase (EC 2.4.2.26). Genes: CRM22_005216 (A0A4S2LTI1)
  L-seryl-[protein] + UDP-alpha-D-xylose = 3-O-(beta-D-xylosyl)-L-seryl-[protein] + UDP + H(+) [RHEA:50192]
